Bacterial chemotaxis - Oleiharenicola sp. Vm1
KEGG pathway olv02030
Organism: Oleiharenicola sp. Vm1 (Prokaryotes > Bacteria > Verrucomicrobiota > Oleiharenicola)
Projected from a reference pathway through KEGG orthologs, so not all of it need apply to this organism.
Only part of this genome's gene assignments is listed here.
Class: Cellular Processes > Cell motility

Chemotaxis is the process by which cells sense chemical gradients in their environment and then move towards more favorable conditions. In chemotaxis, events at the receptors control autophosphorylation of the CheA histidine kinase, and the phosphohistidine is the substrate for the response regulator CheY, which catalyzes the transfer of the phosphoryl group to a conserved aspartate. The resulting CheY-P can interact with the switch mechanism in the motor. This interaction causes a change in behavior, such as in direction or speed of rotation of flagella.

## Genes
* motA (ACMYLB_17150): chemotaxis protein MotA [K02556]
* ACMYLB_18560: chemotaxis protein CheD [K03411; EC 3.5.1.44]
